One subsystem of EMBL GEMs Actinomadura hibisca NBRC 15177, a genome-scale metabolic model of Actinomadura hibisca NBRC 15177: 17 reactions and 7 genes.
The model file names no subsystems; reactions are grouped by the subsystem or pathway that their identifiers have in BiGG, VMH, KEGG or MetaCyc, so a group may be only a fragment of its pathway.

reaction | equation | compartment | EC | gene rule | PMID
Catechol 2 3 dioxygenase | O2 + Catechol → 2-Hydroxymuconate semialdehyde | cytosol | 1.13.11.2 | WP_067476373.1 | -
2 Hydroxymuconate semialdehyde | H2O + NAD+ + 2-Hydroxymuconate semialdehyde → 3 H+ + NADH + 2-Hydroxymuconate | cytosol | 1.2.1.85 | WP_067484641.1 | -
4 oxalocrotonate tautomerase | 2-Hydroxymuconate ⇌ 4-oxalocrotonate | cytosol | 5.3.2.6 | - | -
4 oxalocrotonate decarboxylase | H+ + 4-oxalocrotonate → CO2 + 2-Oxopent-4-enoate | cytosol | - | WP_067472897.1 | -
2 hydroxymuconic semi aldehyde | H2O + 2-Hydroxymuconate semialdehyde → Formate + 2 H+ + 2-Oxopent-4-enoate | cytosol | 3.7.1.9 | WP_067482240.1 | -
Toluene monooxygenase  pWW0 | H+ + NADH + O2 + P-methyltoluene → H2O + NAD+ + 4-methylbenzyl alcohol | cytosol | 1.14.13.- | - | -
Benzyl alcohol dehydrogenase | NAD+ + 4-methylbenzyl alcohol → H+ + NADH + P-methylbenzaldehyde | cytosol | 1.1.1.90 | WP_067486381.1 | -
Benzaldehyde dehydrogenase | H2O + NAD+ + P-methylbenzaldehyde → 2 H+ + NADH + P-toluate | cytosol | 1.2.1.28, 1.2.1.3, 1.2.1.7 | - | -
Benzoate 1 2 dioxygenase | H+ + NADH + O2 + P-toluate → NAD+ + Cis-1,2-Dihydroxy-4-methylcyclohexa-3,5-diene-1-carboxylate | cytosol | 1.14.12.- | - | -
1 2 dihydrodihydroxybenzoate dehydrogenase | NAD+ + Cis-1,2-Dihydroxy-4-methylcyclohexa-3,5-diene-1-carboxylate → CO2 + NADH + 4-Methylcatechol | cytosol | 1.3.1.67 | - | -
Catechol 2 3 dioxygenase | O2 + 4-Methylcatechol → H+ + 2-Hydroxy-5-methyl-cis,cis-muconic semialdehyde | cytosol | 1.13.11.2 | WP_067476373.1 | -
2 Hydroxymuconate semialdehyde | H2O + NAD+ + 2-Hydroxy-5-methyl-cis,cis-muconic semialdehyde → 2 H+ + NADH + 2-Hydroxy-5-methyl-cis,cis-muconate | cytosol | 1.2.1.85 | WP_067484641.1 | -
4 oxalocrotonate tautomerase  pXylene | 2-Hydroxy-5-methyl-cis,cis-muconate ⇌ 2-oxo-5-methyl-cis-muconate | cytosol | 5.3.2.6 | - | -
4 oxalocrotonate decarboxylase p xylene | H+ + 2-oxo-5-methyl-cis-muconate → CO2 + 2-Hydroxy-cis-hex-2,4-dienoate | cytosol | 4.1.1.77 | WP_067472897.1 | -
2 oxopent 4 enoate hydratase p xylene | H2O + 2-Hydroxy-cis-hex-2,4-dienoate → 4-Hydroxy-2-oxohexanoic acid | cytosol | 4.2.1.132 | WP_067482983.1 | -
4-hydroxy-2-oxopentanoate aldolase(p-xylene) | 4-Hydroxy-2-oxohexanoic acid → Propanal + Pyruvate | cytosol | 4.1.3.43 | WP_067484626.1 | -
2 hydroxymuconic semi aldehyde  p xylene | H2O + 2-Hydroxy-5-methyl-cis,cis-muconic semialdehyde → Formate + H+ + 2-Hydroxy-cis-hex-2,4-dienoate | cytosol | 3.7.1.9 | WP_067482240.1 | -

Subsystem: Aromatic Compounds Degradation, Toluene Pathway